Organism: Mesoplasma chauliocola. Proteins placed by automatic annotation (unreviewed entries).

Sub-pathway: protein N(6)-(lipoyl)lysine from lipoate
Step 1 of 2: lipoate--protein ligase (EC 6.3.1.20). Genes: CK556_00270 (A0A249SMG9)
  L-lysyl-[lipoyl-carrier protein] + (R)-lipoate + ATP = N(6)-[(R)-lipoyl]-L-lysyl-[lipoyl-carrier protein] + AMP + diphosphate + H(+) [RHEA:49288]

Pathway: protein lipoylation via exogenous pathway (protein modification) in Mesoplasma chauliocola.
